Glyoxylate cycle in Ralstonia pseudosolanacearum GMI1000

Class: Carbohydrate metabolism. Proteins placed by automatic annotation (unreviewed entries).

Sub-pathway: (S)-malate from isocitrate
Step 2 of 2: malate synthase (EC 2.3.3.9). Genes: aceB (RSc1363, Q8XZN2)
  glyoxylate + acetyl-CoA + H2O = (S)-malate + CoA + H(+) [RHEA:18181]
